Pathway: Glycerophospholipid metabolism - Moraxella catarrhalis 25239
KEGG pathway mcat00564
Organism: Moraxella catarrhalis 25239 (Prokaryotes > Bacteria > other Gammaproteobacteria > Moraxella)
The steps and any description are KEGG's general ones. This genome's genes are matched to them by orthology.
Class: Metabolism > Lipid metabolism

[Phosphatidylethanolamine (PE) biosynthesis, PA => PS => PE (module M00093, complete in this genome)]
1) Phosphatidate => CDP-diacylglycerol. CTP + Phosphatidate <=> Diphosphate + CDP-diacylglycerol (R01799, EC 2.7.7.41). Catalysed by phosphatidate cytidylyltransferase: cdsA (MC25239_00547).
2) CDP-diacylglycerol => Phosphatidylserine. CDP-diacylglycerol + L-Serine <=> CMP + Phosphatidylserine (R01800, EC 2.7.8.8). Catalysed by CDP-diacylglycerol---serine O-phosphatidyltransferase: MC25239_00321.
3) Phosphatidylserine => Phosphatidylethanolamine. Phosphatidylserine <=> Phosphatidylethanolamine + CO2 (R02055, EC 4.1.1.65). Catalysed by phosphatidylserine decarboxylase: psd (MC25239_00188).

[Further reactions]
  Phosphatidylcholine => 1-Acyl-sn-glycero-3-phosphocholine. Phosphatidylcholine + H2O <=> 1-Acyl-sn-glycero-3-phosphocholine + Fatty acid (R01315, EC 3.1.1.4). Catalysed by phospholipase A1/A2: MC25239_01343.
  Phosphatidylcholine => 2-Acyl-sn-glycero-3-phosphocholine. Phosphatidylcholine + H2O <=> 2-Acyl-sn-glycero-3-phosphocholine + Fatty acid (R01316, EC 3.1.1.32). Catalysed by phospholipase A1/A2: MC25239_01343.
  sn-Glycerol 3-phosphate <=> Glycerone phosphate. sn-Glycerol 3-phosphate + NAD+ <=> Glycerone phosphate + NADH + H+ (R00842, EC 1.1.1.94). Catalysed by glycerol-3-phosphate dehydrogenase (NAD(P)+): gpsA (MC25239_00842).
  sn-Glycerol 3-phosphate <=> Glycerone phosphate. sn-Glycerol 3-phosphate + NADP+ <=> Glycerone phosphate + NADPH + H+ (R00844, EC 1.1.1.94). Catalysed by glycerol-3-phosphate dehydrogenase (NAD(P)+): gpsA.
  sn-Glycerol 3-phosphate => 1-Acyl-sn-glycerol 3-phosphate. sn-Glycerol 3-phosphate + Acyl-CoA <=> 1-Acyl-sn-glycerol 3-phosphate + CoA (R00851, EC 2.3.1.15). Catalysed by glycerol-3-phosphate O-acyltransferase: plsB (MC25239_01723).
  Phosphatidylserine => 2-Acyl-sn-glycero-3-phosphoserine. Phosphatidylserine + H2O <=> 2-Acyl-sn-glycero-3-phosphoserine + Fatty acid (R04034, EC 3.1.1.32). Catalysed by phospholipase A1/A2: MC25239_01343.
  Phosphatidylethanolamine => 1-Acyl-sn-glycero-3-phosphoethanolamine. Phosphatidylethanolamine + H2O <=> 1-Acyl-sn-glycero-3-phosphoethanolamine + Fatty acid (R02053, EC 3.1.1.4). Catalysed by phospholipase A1/A2: MC25239_01343.
  Phosphatidylethanolamine => 2-Acyl-sn-glycero-3-phosphoethanolamine. Phosphatidylethanolamine + H2O <=> 2-Acyl-sn-glycero-3-phosphoethanolamine + Fatty acid (R02054, EC 3.1.1.32). Catalysed by phospholipase A1/A2: MC25239_01343.
  CDP-diacylglycerol => Phosphatidylglycerophosphate. CDP-diacylglycerol + sn-Glycerol 3-phosphate <=> CMP + Phosphatidylglycerophosphate (R01801, EC 2.7.8.5). Catalysed by CDP-diacylglycerol---glycerol-3-phosphate 3-phosphatidyltransferase: pgsA (MC25239_01569).
  Phosphatidylglycerophosphate => Phosphatidylglycerol. Phosphatidylglycerophosphate + H2O <=> Phosphatidylglycerol + Orthophosphate (R02029, EC 3.1.3.27). Catalysed by phosphatidylglycerophosphatase A: pgpA (MC25239_01707).
  Phosphatidylglycerol => Cardiolipin. Phosphatidylglycerol + Phosphatidylethanolamine <=> Cardiolipin + Ethanolamine (R11062, EC 2.7.8.-). Catalysed by cardiolipin synthase C: cls (MC25239_01063).

[Modules complete in this genome]
  Phosphatidylethanolamine (PE) biosynthesis, PA => PS => PE (M00093)
